Organism: Zea mays
Source: MapMan bin assignment (PLAZA 5.0)

Genes assigned to this bin (5):
- LOC100193772 (Bifunctional UDP-glucose 4-epimerase and UDP-xylose 4-epimerase 1)
- LOC100284107 (uncharacterized LOC100284107)
- LOC100303816 (UDP-glucose 4-epimerase 4)
- LOC542127 (UDP-glucose-4-epimerase)
- Zm00001eb309880

MapMan bin: Carbohydrate metabolism > nucleotide sugar biosynthesis > UDP-D-glucose 4-epimerase
Identifier: 3.13.8
Parent bin: Carbohydrate metabolism > nucleotide sugar biosynthesis
